One subsystem of EMBL GEMs Carnobacterium inhibens subsp gilichinskyi WN1359, a genome-scale metabolic model of Carnobacterium inhibens subsp gilichinskyi WN1359: 91 reactions and 104 genes.
The model file names no subsystems; reactions are grouped by the subsystem or pathway that their identifiers have in BiGG, VMH, KEGG or MetaCyc, so a group may be only a fragment of its pathway.

1. 2  hydroxymethyl phenol transport inout via proton symport
   H+ [extracellular space] + 2 Hydroxymethyl phenol [extracellular space] ⇌ H+ [cytosol] + 2 Hydroxymethyl phenol [cytosol]

2. L arabinitol transport via passive diffusion
   L Arabinitol [extracellular space] ⇌ L Arabinitol [cytosol]

3. Adenosine transport in via proton symport
   Adenosine [extracellular space] + H+ [extracellular space] → Adenosine [cytosol] + H+ [cytosol]
   Genes: WP_023179302.1

4. L-alanine transport via ABC system
   ATP [cytosol] + H2O [cytosol] + L-Alanine [extracellular space] → ADP [cytosol] + L-Alanine [cytosol] + H+ [cytosol] + Phosphate [cytosol]
   Genes: WP_023178552.1 and WP_023178554.1 and WP_023178556.1 and WP_023178558.1 and WP_043945697.1

5. L-arabinose transport via ABC system, EC 3.6.3.17
   ATP [cytosol] + H2O [cytosol] + L-Arabinose [extracellular space] → ADP [cytosol] + L-Arabinose [cytosol] + H+ [cytosol] + Phosphate [cytosol]
   Genes: WP_023179241.1 and WP_023179243.1 and WP_023179244.1

6. L-arabinose transport via proton symport
   L-Arabinose [extracellular space] + H+ [extracellular space] ⇌ L-Arabinose [cytosol] + H+ [cytosol]
   Genes: WP_023179267.1

7. Arbutin transport via PEPPyr PTS
   Phosphoenolpyruvate [cytosol] + Arbutin [extracellular space] → Arbutin 6-phosphate [cytosol] + Pyruvate [cytosol]
   Genes: WP_023176659.1 and WP_023177356.1 and WP_023177357.1

8. L asparagine reversible transport via proton symport
   L-Asparagine [extracellular space] + H+ [extracellular space] ⇌ L-Asparagine [cytosol] + H+ [cytosol]

9. Calcium efflux  via ABC system, EC 3.6.3, 3.6.3.8
   ATP [cytosol] + Calcium [cytosol] + H2O [cytosol] → ADP [cytosol] + H+ [cytosol] + Phosphate [cytosol] + Calcium [extracellular space]
   Genes: WP_023176769.1

10. Cadmium transport out via ABC system, EC 3.6.3.46
   ATP [cytosol] + Cadmium [cytosol] + H2O [cytosol] → ADP [cytosol] + H+ [cytosol] + Phosphate [cytosol] + Cadmium [extracellular space]
   Genes: WP_023176597.1 or WP_023179138.1 or WP_023179884.1

11. Cadminum transport out via antiport
   Cadmium [cytosol] + H+ [extracellular space] + Potassium [extracellular space] → H+ [cytosol] + Potassium [cytosol] + Cadmium [extracellular space]
   Genes: WP_023178246.1

12. Cellobiose transport via PEP:Pyr PTS
   Phosphoenolpyruvate [cytosol] + Cellobiose [extracellular space] → Pyruvate [periplasm] + 6pgg c [cytosol]
   Genes: WP_023178958.1

13. Choline transport via ABC system
   ATP [cytosol] + H2O [cytosol] + Choline [extracellular space] → ADP [cytosol] + Choline [cytosol] + H+ [cytosol] + Phosphate [cytosol]
   Genes: (WP_023176776.1 and WP_023176777.1) or (WP_023177594.1 and WP_023177596.1 and WP_034536489.1 and WP_043945613.1)

14. Choline sulfate transport in via ABC system
   ATP [cytosol] + H2O [cytosol] + Choline sulfate [extracellular space] → ADP [cytosol] + H+ [cytosol] + Phosphate [cytosol] + Choline sulfate [cytosol]
   Genes: WP_023177594.1 and WP_023177596.1 and WP_034536489.1 and WP_043945613.1

15. Cobalt transport via ABC system
   ATP [cytosol] + H2O [cytosol] + Co2+ [extracellular space] → ADP [cytosol] + Co2+ [cytosol] + H+ [cytosol] + Phosphate [cytosol]
   Genes: WP_023179531.1 and WP_023179532.1 and WP_034538745.1

16. COAt
   CoA [extracellular space] ⇌ CoA [cytosol]

17. L-carnitine transport via ABC system
   ATP [cytosol] + H2O [cytosol] + L-Carnitine [extracellular space] → ADP [cytosol] + L-Carnitine [cytosol] + H+ [cytosol] + Phosphate [cytosol]
   Genes: (WP_023176776.1 and WP_023176777.1) or (WP_023177594.1 and WP_023177596.1 and WP_034536489.1 and WP_043945613.1)

18. Cytosine transport in via proton symport
   Cytosine [extracellular space] + H+ [extracellular space] → Cytosine [cytosol] + H+ [cytosol]
   Genes: WP_023179316.1

19. Copper export via ATPase, EC 3.6.3.4
   ATP [cytosol] + Cu2+ [cytosol] + H2O [cytosol] → ADP [cytosol] + H+ [cytosol] + Phosphate [cytosol] + Cu2+ [extracellular space]
   Genes: WP_023176453.1 or WP_023176454.1 or WP_023178921.1

20. Cytidine transport in via proton symport
   Cytidine [extracellular space] + H+ [extracellular space] → Cytidine [cytosol] + H+ [cytosol]
   Genes: WP_023179302.1

21. Dodecanoate transport via proton symport
   Dodecanoate (n-C12:0) [periplasm] + H+ [periplasm] → Dodecanoate (n-C12:0) [cytosol] + H+ [cytosol]

22. Dextrin transport in via proton symport
   H+ [extracellular space] + Dextrin [extracellular space] → H+ [cytosol] + Dextrin [cytosol]

23. Dipeptide transport via ABC system  cgly
   ATP [cytosol] + H2O [cytosol] + Cys-Gly [extracellular space] → ADP [cytosol] + Cys-Gly [cytosol] + H+ [cytosol] + Phosphate [cytosol]
   Genes: WP_023177312.1 and WP_023177314.1 and WP_023177316.1 and WP_023179110.1

24. Iron (II) transport via ABC system
   ATP [cytosol] + H2O [cytosol] + Fe2+ [extracellular space] → ADP [cytosol] + Fe2+ [cytosol] + H+ [cytosol] + Phosphate [cytosol]
   Genes: WP_023179649.1

25. Ferric iron uptake, plasma membrane
   Fe3+ [extracellular space] → Fe3+ [cytosol]

26. Folate transport via proton simport
   H+ [extracellular space] + Folate [extracellular space] ⇌ H+ [cytosol] + Folate [cytosol]

27. D-fructose transport via PEP:Pyr PTS
   Phosphoenolpyruvate [cytosol] + D-Fructose [extracellular space] → D-Fructose 1-phosphate [cytosol] + Pyruvate [cytosol]
   Genes: WP_023178031.1 or (WP_023177356.1 and WP_023177357.1 and WP_023178031.1)

28. Fumarate reversible transport via symport
   Fumarate [extracellular space] + H+ [extracellular space] ⇌ Fumarate [cytosol] + H+ [cytosol]
   Genes: WP_023179119.1

29. D-glucosamine transport via PEP:Pyr PTS
   Phosphoenolpyruvate [cytosol] + D-Glucosamine [extracellular space] → D-Glucosamine 6-phosphate [cytosol] + Pyruvate [cytosol]
   Genes: WP_023176510.1 and WP_023177356.1 and WP_023177357.1

30. Gamma butyrobetaine transport in via ABC system
   ATP [cytosol] + H2O [cytosol] + Gamma-butyrobetaine [extracellular space] → ADP [cytosol] + Gamma-butyrobetaine [cytosol] + H+ [cytosol] + Phosphate [cytosol]
   Genes: WP_023177594.1 and WP_023177596.1 and WP_034536489.1 and WP_043945613.1

31. D gluconate transport via proton symport
   H+ [extracellular space] + D Gluconate [extracellular space] → H+ [cytosol] + D Gluconate [cytosol]

32. D-glucose transport via PEP:Pyr PTS
   Phosphoenolpyruvate [cytosol] + D-Glucose [extracellular space] → D-Glucose 6-phosphate [cytosol] + Pyruvate [cytosol]
   Genes: (WP_023176510.1 and WP_023177934.1 and WP_034538638.1) or (WP_023176510.1 and WP_023178740.1 and WP_034538638.1) or (WP_023177356.1 and WP_023177357.1 and WP_023177934.1)

33. D-glucuronate transport via proton symport, reversible
   D-Glucuronate [extracellular space] + H+ [extracellular space] ⇌ D-Glucuronate [cytosol] + H+ [cytosol]

34. L-glutamine transport via ABC system, EC 3.6.3.21
   ATP [cytosol] + H2O [cytosol] + L-Glutamine [extracellular space] → ADP [cytosol] + L-Glutamine [cytosol] + H+ [cytosol] + Phosphate [cytosol]
   Genes: (WP_023177462.1 and WP_023177463.1 and WP_043945599.1) or (WP_023177014.1 and WP_023177015.1 and WP_023177017.1 and WP_034538824.1)

35. L-glutamate transport via ABC system, EC 3.6.3.21
   ATP [cytosol] + H2O [cytosol] + L-Glutamate [extracellular space] → ADP [cytosol] + L-Glutamate [cytosol] + H+ [cytosol] + Phosphate [cytosol]
   Genes: WP_023178034.1 and WP_023178036.1

36. L glutamate transport via proton symport  reversible
   L-Glutamate [extracellular space] + H+ [extracellular space] ⇌ L-Glutamate [cytosol] + H+ [cytosol]
   Genes: WP_023179119.1

37. Na+/glutamate symport
   L-Glutamate [extracellular space] + Sodium [extracellular space] → L-Glutamate [cytosol] + Sodium [cytosol]
   Genes: WP_023176772.1 or WP_023179119.1

38. Glycine betaine transport via ABC system
   ATP [cytosol] + H2O [cytosol] + Glycine betaine [extracellular space] → ADP [cytosol] + Glycine betaine [cytosol] + H+ [cytosol] + Phosphate [cytosol]
   Genes: (WP_023176776.1 and WP_023176777.1) or (WP_023177594.1 and WP_023177596.1 and WP_034536489.1 and WP_043945613.1)

39. Glycine betaine transport via proton symport, reversible
   Glycine betaine [extracellular space] + H+ [extracellular space] ⇌ Glycine betaine [cytosol] + H+ [cytosol]

40. Glycerol transport via uniport (facilitated diffusion)
   Glycerol [extracellular space] → Glycerol [cytosol]
   Genes: WP_023178328.1

41. Hexadecanoate transport via proton symport
   H+ [periplasm] + Hexadecanoate (n-C16:0) [periplasm] → H+ [cytosol] + Hexadecanoate (n-C16:0) [cytosol]

42. L histidine reversible transport via proton symport
   H+ [extracellular space] + L-Histidine [extracellular space] ⇌ H+ [cytosol] + L-Histidine [cytosol]

43. Ydroxyphenylacetate transport in via proton symporter
   H+ [extracellular space] + 4-Hydroxyphenylacetate [extracellular space] ⇌ H+ [cytosol] + 4-Hydroxyphenylacetate [cytosol]

44. Hydroquinone transport inout via proton symport
   H+ [extracellular space] + Hydroquinone [extracellular space] ⇌ H+ [cytosol] + Hydroquinone [cytosol]

45. L-isoleucine transport via ABC system
   ATP [cytosol] + H2O [cytosol] + L-Isoleucine [extracellular space] → ADP [cytosol] + H+ [cytosol] + L-Isoleucine [cytosol] + Phosphate [cytosol]
   Genes: WP_023178552.1 and WP_023178554.1 and WP_023178556.1 and WP_023178558.1 and WP_043945697.1

46. L isoleucine reversible transport via proton symport
   H+ [extracellular space] + L-Isoleucine [extracellular space] ⇌ H+ [cytosol] + L-Isoleucine [cytosol]
   Genes: WP_023178877.1

47. Inositol transport in via proton symport
   H+ [extracellular space] + Myo-Inositol [extracellular space] ⇌ H+ [cytosol] + Myo-Inositol [cytosol]

48. Lactose transport via PEP:Pyr PTS
   Phosphoenolpyruvate [cytosol] + Lactose [extracellular space] → Pyruvate [cytosol] + Lactose-6-phosphate [cytosol]

49. L-leucine transport via ABC system
   ATP [cytosol] + H2O [cytosol] + L-Leucine [extracellular space] → ADP [cytosol] + H+ [cytosol] + L-Leucine [cytosol] + Phosphate [cytosol]
   Genes: WP_023178552.1 and WP_023178554.1 and WP_023178556.1 and WP_023178558.1 and WP_043945697.1

50. L leucine reversible transport via proton symport
   H+ [extracellular space] + L-Leucine [extracellular space] ⇌ H+ [cytosol] + L-Leucine [cytosol]
   Genes: WP_023178877.1

51. Malate HNa lactate antiporter
   L-Lactate [cytosol] + Sodium [cytosol] + 2 H+ [extracellular space] + L-Malate [extracellular space] → 2 H+ [cytosol] + L-Malate [cytosol] + L-Lactate [extracellular space] + Sodium [extracellular space]
   Genes: WP_023176765.1

52. L malate reversible transport via proton symport
   H+ [extracellular space] + L-Malate [extracellular space] ⇌ H+ [cytosol] + L-Malate [cytosol]
   Genes: WP_023179119.1

53. Maltose transport via ABC system, EC 3.6.3.19
   ATP [cytosol] + H2O [cytosol] + Maltose [extracellular space] → ADP [cytosol] + H+ [cytosol] + Maltose [cytosol] + Phosphate [cytosol]
   Genes: (WP_023176982.1 and WP_023179328.1 and WP_023179329.1) or (WP_023178217.1 and WP_023178219.1 and WP_023178220.1)

54. MALTHPabc
   ATP [cytosol] + H2O [cytosol] + Maltoheptaose [extracellular space] → ADP [cytosol] + H+ [cytosol] + Maltoheptaose [cytosol] + Phosphate [cytosol]

55. Maltose transport via PEP:Pyr PTS
   Phosphoenolpyruvate [cytosol] + Maltose [extracellular space] → Maltose 6'-phosphate [cytosol] + Pyruvate [cytosol]
   Genes: WP_023177356.1 and WP_023177357.1 and WP_023179126.1

56. L-methionine transport via ABC system
   ATP [cytosol] + H2O [cytosol] + L-Methionine [extracellular space] → ADP [cytosol] + H+ [cytosol] + L-Methionine [cytosol] + Phosphate [cytosol]
   Genes: (WP_023176731.1 and WP_023176732.1 and WP_023176733.1) or (WP_023176911.1 and WP_023176912.1 and WP_023176913.1)

57. L methionine S oxide transport via ABC system
   ATP [cytosol] + H2O [cytosol] + L Methionine S oxide [extracellular space] → ADP [cytosol] + H+ [cytosol] + Phosphate [cytosol] + L Methionine S oxide [cytosol]
   Genes: WP_023176911.1 and WP_023176912.1 and WP_023176913.1

58. L methionine R oxide transport via ABC system
   ATP [cytosol] + H2O [cytosol] + L methionine R oxide [extracellular space] → ADP [cytosol] + H+ [cytosol] + Phosphate [cytosol] + L methionine R oxide [cytosol]
   Genes: WP_023176911.1 and WP_023176912.1 and WP_023176913.1

59. Magnesium transport via ABC system, EC 3.6.3.2
   ATP [cytosol] + H2O [cytosol] + Magnesium [extracellular space] → ADP [cytosol] + H+ [cytosol] + Magnesium [cytosol] + Phosphate [cytosol]
   Genes: WP_023177182.1

60. Magnesium transport in/out via permease (no H+)
   Magnesium [extracellular space] → Magnesium [cytosol]
   Genes: WP_023177333.1

61. Manganese transport via ABC system, EC 3.6.3.35
   ATP [cytosol] + H2O [cytosol] + Mn2+ [extracellular space] → ADP [cytosol] + H+ [cytosol] + Mn2+ [cytosol] + Phosphate [cytosol]
   Genes: WP_023177231.1 and WP_023177232.1 and WP_023177234.1 and WP_023177236.1

62. Manganese transport in via proton symport
   H+ [extracellular space] + Mn2+ [extracellular space] → H+ [cytosol] + Mn2+ [cytosol]
   Genes: WP_043945481.1

63. Nickel transport via ABC system, EC 3.6.3.24
   ATP [cytosol] + H2O [cytosol] + Nickel [extracellular space] → ADP [cytosol] + H+ [cytosol] + Nickel [cytosol] + Phosphate [cytosol]

64. Nitrite transport in via proton symport, reversible
   H+ [extracellular space] + Nitrite [extracellular space] ⇌ H+ [cytosol] + Nitrite [cytosol]
   Genes: WP_023177063.1

65. Octadecanoate transport via proton symport
   H+ [periplasm] + Octadecanoate (n-C18:0) [periplasm] → H+ [cytosol] + Octadecanoate (n-C18:0) [cytosol]

66. Octadecenoate transport via proton symport
   H+ [periplasm] + Octadecenoate (n-C18:1) [periplasm] → H+ [cytosol] + Octadecenoate (n-C18:1) [cytosol]

67. Pdima translocase
   Phthiocerol dimycocerosate A (Mtb) [cytosol] → Phthiocerol dimycocerosate A (Mtb) [extracellular space]

68. Phosphate transport via ABC system, EC 3.6.3.27
   ATP [cytosol] + H2O [cytosol] + Phosphate [extracellular space] → ADP [cytosol] + H+ [cytosol] + 2 Phosphate [cytosol]
   Genes: WP_023176828.1 or (WP_023176822.1 and WP_023176826.1 and WP_023176828.1 and WP_034538180.1) or (WP_023176831.1 and WP_023176833.1 and WP_023176835.1 and WP_023176837.1 and WP_023176838.1)

69. L-proline transport via ABC system
   ATP [cytosol] + H2O [cytosol] + L-Proline [extracellular space] → ADP [cytosol] + H+ [cytosol] + Phosphate [cytosol] + L-Proline [cytosol]
   Genes: WP_023176776.1 and WP_023176777.1

70. O Phospho L serine transport in via proton symport
   H+ [extracellular space] + O-Phospho-L-serine [extracellular space] ⇌ H+ [cytosol] + O-Phospho-L-serine [cytosol]

71. Riboflavin transport in via proton symport
   H+ [extracellular space] + Riboflavin [extracellular space] → H+ [cytosol] + Riboflavin [cytosol]
   Genes: WP_023177715.1

72. Salicin transport via PEP:Pyr PTS
   Phosphoenolpyruvate [cytosol] + Salicin [extracellular space] → Pyruvate [cytosol] + Salicin 6-phosphate [cytosol]
   Genes: WP_023176659.1 and WP_023177356.1 and WP_023177357.1

73. Sulfate transport in via proton symport
   H+ [extracellular space] + Sulfate [extracellular space] → H+ [cytosol] + Sulfate [cytosol]
   Genes: WP_023179165.1 or WP_023179295.1

74. Spermidine transport via ABC system, EC 3.6.3.31
   ATP [cytosol] + H2O [cytosol] + Spermidine [extracellular space] → ADP [cytosol] + H+ [cytosol] + Phosphate [cytosol] + Spermidine [cytosol]
   Genes: WP_023178833.1 and WP_023178834.1 and WP_023178835.1 and WP_023178836.1

75. Sulfur diffusion
   Sulfur [extracellular space] ⇌ Sulfur [cytosol]
   Genes: none (spontaneous)

76. Sucrose transport via PEP:Pyr PTS
   Phosphoenolpyruvate [cytosol] + Sucrose [extracellular space] → Pyruvate [cytosol] + Sucrose 6-phosphate [cytosol]
   Genes: WP_023178972.1 or (WP_023177356.1 and WP_023177357.1 and WP_023178291.1) or (WP_023177356.1 and WP_023177357.1 and WP_023178972.1)

77. Thiamine transport via ABC system
   ATP [cytosol] + H2O [cytosol] + Thiamin [extracellular space] → ADP [cytosol] + H+ [cytosol] + Phosphate [cytosol] + Thiamin [cytosol]

78. Thymidine transport in via proton symport
   H+ [extracellular space] + Thymidine [extracellular space] → H+ [cytosol] + Thymidine [cytosol]
   Genes: WP_023179302.1

79. Trehalose transport via PEP:Pyr PTS, EC 2.7.1.69
   Phosphoenolpyruvate [cytosol] + Trehalose [extracellular space] → Pyruvate [cytosol] + Alpha,alpha'-Trehalose 6-phosphate [cytosol]
   Genes: WP_023177356.1 and WP_023177357.1 and WP_023178972.1

80. L tryptophan reversible transport via proton symport
   H+ [extracellular space] + L-Tryptophan [extracellular space] ⇌ H+ [cytosol] + L-Tryptophan [cytosol]

81. Tetradecanoate transport via proton symport
   H+ [periplasm] + Tetradecanoate (n-C14:0) [periplasm] → H+ [cytosol] + Tetradecanoate (n-C14:0) [cytosol]

82. Uracil transport in via proton symport
   H+ [extracellular space] + Uracil [extracellular space] → H+ [cytosol] + Uracil [cytosol]
   Genes: WP_023176531.1

83. L-valine transport via ABC system
   ATP [cytosol] + H2O [cytosol] + L-Valine [extracellular space] → ADP [cytosol] + H+ [cytosol] + Phosphate [cytosol] + L-Valine [cytosol]
   Genes: WP_023178552.1 and WP_023178554.1 and WP_023178556.1 and WP_023178558.1 and WP_043945697.1

84. L valine reversible transport via proton symport
   H+ [extracellular space] + L-Valine [extracellular space] ⇌ H+ [cytosol] + L-Valine [cytosol]
   Genes: WP_023178877.1

85. Xanthine transport in via proton symport
   H+ [extracellular space] + Xanthine [extracellular space] → H+ [cytosol] + Xanthine [cytosol]
   Genes: WP_043945754.1

86. Formate transport in via proton symport
   Formate [extracellular space] + H+ [extracellular space] → Formate [cytosol] + H+ [cytosol]
   Genes: WP_023177063.1

87. Formate transport out via proton antiport
   Formate [cytosol] + H+ [extracellular space] → H+ [cytosol] + Formate [extracellular space]
   Genes: WP_023177063.1

88. D-ribose transport via ABC system, EC 3.6.3.17
   ATP [cytosol] + H2O [cytosol] + D-Ribose [extracellular space] → ADP [cytosol] + H+ [cytosol] + Phosphate [cytosol] + D-Ribose [cytosol]
   Genes: WP_023177194.1 and WP_023178299.1 and WP_023178301.1 and WP_023178303.1

89. D ribose transport out via ABC system
   ATP [cytosol] + H2O [cytosol] + D-Ribose [cytosol] → ADP [cytosol] + H+ [cytosol] + Phosphate [cytosol] + D-Ribose [extracellular space]
   Genes: WP_023177194.1 and WP_023178299.1 and WP_023178301.1 and WP_023178303.1

90. Zinc transport out via antiport
   Zinc [cytosol] + H+ [extracellular space] + Potassium [extracellular space] → H+ [cytosol] + Potassium [cytosol] + Zinc [extracellular space]
   Genes: WP_023178246.1

91. Zinc transport via ABC system, EC 3.6.3.5
   ATP [cytosol] + H2O [cytosol] + Zinc [extracellular space] → ADP [cytosol] + H+ [cytosol] + Phosphate [cytosol] + Zinc [cytosol]
   Genes: WP_023176624.1 and WP_023176626.1 and WP_023176627.1

Genes: WP_023179302.1, WP_023178552.1, WP_023178554.1, WP_023178556.1, WP_023178558.1, WP_043945697.1, WP_023179241.1, WP_023179243.1, WP_023179244.1, WP_023179267.1, WP_023176659.1, WP_023177356.1, WP_023177357.1, WP_023176769.1, WP_023176597.1, WP_023179138.1, WP_023179884.1, WP_023178246.1, WP_023178958.1, WP_023176776.1, WP_023176777.1, WP_023177594.1, WP_023177596.1, WP_034536489.1, WP_043945613.1, WP_023179531.1, WP_023179532.1, WP_034538745.1, WP_023179316.1, WP_023176453.1, WP_023176454.1, WP_023178921.1, WP_023177312.1, WP_023177314.1, WP_023177316.1, WP_023179110.1, WP_023179649.1, WP_023177063.1, WP_023178031.1, WP_023179119.1, WP_023176510.1, WP_023177934.1, WP_034538638.1, WP_023178740.1, WP_023177462.1, WP_023177463.1, WP_043945599.1, WP_023177014.1, WP_023177015.1, WP_023177017.1, WP_034538824.1, WP_023178034.1, WP_023178036.1, WP_023176772.1, WP_023178328.1, WP_023178877.1, WP_023176765.1, WP_023176982.1, WP_023179328.1, WP_023179329.1, WP_023178217.1, WP_023178219.1, WP_023178220.1, WP_023179126.1, WP_023176731.1, WP_023176732.1, WP_023176733.1, WP_023176911.1, WP_023176912.1, WP_023176913.1, WP_023177182.1, WP_023177333.1, WP_023177231.1, WP_023177232.1, WP_023177234.1, WP_023177236.1, WP_043945481.1, WP_023176828.1, WP_023176822.1, WP_023176826.1, WP_034538180.1, WP_023176831.1, WP_023176833.1, WP_023176835.1, WP_023176837.1, WP_023176838.1, WP_023177194.1, WP_023178299.1, WP_023178301.1, WP_023178303.1, WP_023177715.1, WP_023179165.1, WP_023179295.1, WP_023178833.1, WP_023178834.1, WP_023178835.1, WP_023178836.1, WP_023178972.1, WP_023178291.1, WP_023176531.1, WP_043945754.1, WP_023176624.1, WP_023176626.1, WP_023176627.1

Subsystem: Transport